# Protein biosynthesis > organelle machinery > plastidial ribosome > small ribosomal subunit proteome > component psRPS3

Organism: Daucus carota
Source: MapMan bin assignment (PLAZA 5.0)

Genes assigned to this bin (1):
- DCAR_032524

Identifier: 17.7.2.2.3
Parent bin: Protein biosynthesis > organelle machinery > plastidial ribosome > small ribosomal subunit proteome
